Glycolysis in Vibrio sagamiensis NBRC 104589

Class: Carbohydrate degradation. Proteins placed by automatic annotation (unreviewed entries).

Sub-pathway: D-glyceraldehyde 3-phosphate and glycerone phosphate from D-glucose
Step 2 of 4: glucose-6-phosphate isomerase (EC 5.3.1.9). Genes: pgi (VSA01S_28310, A0A511QHD1)
  alpha-D-glucose 6-phosphate = beta-D-fructose 6-phosphate [RHEA:11816]
Step 3 of 4: 6-phosphofructokinase (EC 2.7.1.11). Genes: pfkA (VSA01S_27310, A0A511QH35)
  beta-D-fructose 6-phosphate + ATP = beta-D-fructose 1,6-bisphosphate + ADP + H(+) [RHEA:16109]
Step 4 of 4: fructose-bisphosphate aldolase (EC 4.1.2.13). Genes: fbaA (VSA01S_25500, A0A511QGL0)
  beta-D-fructose 1,6-bisphosphate = D-glyceraldehyde 3-phosphate + dihydroxyacetone phosphate [RHEA:14729]

Sub-pathway: D-glyceraldehyde 3-phosphate from glycerone phosphate
Step 1 of 1: triose-phosphate isomerase (EC 5.3.1.1). Genes: tpiA (VSA01S_21920, A0A511QFK5)
  D-glyceraldehyde 3-phosphate = dihydroxyacetone phosphate [RHEA:18585]

Sub-pathway: pyruvate from D-glyceraldehyde 3-phosphate
Step 2 of 5: phosphoglycerate kinase (EC 2.7.2.3). Genes: pgk (VSA01S_25490, A0A511QGW9)
  (2R)-3-phosphoglycerate + ATP = (2R)-3-phospho-glyceroyl phosphate + ADP [RHEA:14801]
Step 3 of 5: phosphoglycerate mutase (2,3-diphosphoglycerate-dependent) (EC 5.4.2.11); phosphoglycerate mutase (2,3-diphosphoglycerate-independent) (EC 5.4.2.12). Genes: gpmI (VSA01S_27100, A0A511QH28)
  (2R)-2-phosphoglycerate = (2R)-3-phosphoglycerate [RHEA:15901]
Step 4 of 5: phosphopyruvate hydratase (EC 4.2.1.11). Genes: eno (VSA01S_25840, A0A511QJ40)
  (2R)-2-phosphoglycerate = phosphoenolpyruvate + H2O [RHEA:10164]
Step 5 of 5: pyruvate kinase (EC 2.7.1.40). Genes: VSA01S_03930 (A0A511QAF5), VSA01S_32770 (A0A511QIL4)
  pyruvate + ATP = phosphoenolpyruvate + ADP + H(+) [RHEA:18157]
